Iron-sulfur cluster biosynthesis in Collimonas arenae

Class: Cofactor biosynthesis. Proteins placed by automatic annotation (unreviewed entries).

Member: cysteine desulfurase (EC 2.8.1.7). Genes: iscS (LT85_1417, A0A0A1F9W2), iscS (CAter282_1278, A0A127QG68)
  (sulfur carrier)-H + L-cysteine = (sulfur carrier)-SH + L-alanine [RHEA:43892]
